One subsystem of EMBL GEMs Fibrisoma limi BUZ 3, a genome-scale metabolic model of Fibrisoma limi BUZ 3: 3 reactions and 4 genes.
The model file names no subsystems; reactions are grouped by the subsystem or pathway that their identifiers have in BiGG, VMH, KEGG or MetaCyc, so a group may be only a fragment of its pathway.

1. Glycolate oxidase, EC 1.1.3.15
   Glycolate + O2 -> Glyoxylate + Hydrogen peroxide  (cytosol)
   Genes: WP_009280475.1

2. Glyoxylate oxidase
   Glyoxylate + H2O + NAD+ -> 2 H+ + NADH + Oxalate  (cytosol)
   Genes: WP_009281628.1 or WP_009282562.1

3. Glycine oxidase, EC 1.4.3.19, 1.4.3.3
   Glycine + H2O + O2 -> Glyoxylate + Hydrogen peroxide + Ammonium  (cytosol)
   Genes: WP_009279730.1

Genes: WP_009281628.1, WP_009282562.1, WP_009280475.1, WP_009279730.1

Subsystem: Glyoxylate and dicarboxylate metabolism